Organism: Sulfurivirga caldicuralii. Proteins placed by automatic annotation (unreviewed entries).

Member: preQ1 synthase (EC 1.7.1.13). Genes: queF (SAMN05443662_1613, A0A1N6H9G5)
  7-aminomethyl-7-carbaguanine + 2 NADP(+) = 7-cyano-7-carbaguanine + 2 NADPH + 3 H(+) [RHEA:13409]
Member: tRNA-guanosine(34) preQ1 transglycosylase (EC 2.4.2.29). Genes: tgt (SAMN05443662_0594, A0A1N6E4S1)
  7-aminomethyl-7-carbaguanine + guanosine(34) in tRNA = 7-aminomethyl-7-carbaguanosine(34) in tRNA + guanine [RHEA:24104]
Member: S-adenosylmethionine:tRNA ribosyltransferase-isomerase (EC 2.4.99.17). Genes: queA (SAMN05443662_0593, A0A1N6E4T8)
  7-aminomethyl-7-carbaguanosine(34) in tRNA + S-adenosyl-L-methionine = epoxyqueuosine(34) in tRNA + adenine + L-methionine + 2 H(+) [RHEA:32155]
Member: epoxyqueuosine reductase (EC 1.17.99.6). Genes: queG (SAMN05443662_0892, A0A1N6F304)
  epoxyqueuosine(34) in tRNA + AH2 = queuosine(34) in tRNA + A + H2O [RHEA:32159]

Pathway: tRNA-queuosine biosynthesis (trna modification) in Sulfurivirga caldicuralii.
